# Photosynthesis > photophosphorylation > photosystem II > photosynthetic acclimation > non-photochemical quenching (NPQ) > qE/qZ-type quenching > regulatory protein (DLDG1)

Organism: Oryza sativa Kitaake
Source: MapMan bin assignment (PLAZA 5.0)

Genes assigned to this bin (1):
- OsKitaake08g071500

Identifier: 1.1.1.5.3.1.5
Parent bin: Photosynthesis > photophosphorylation > photosystem II > photosynthetic acclimation > non-photochemical quenching (NPQ) > qE/qZ-type quenching
